L-arginine biosynthesis in Phellinidium pouzarii

Class: Amino-acid biosynthesis. Proteins placed by automatic annotation (unreviewed entries).

Sub-pathway: N(2)-acetyl-L-ornithine from L-glutamate
Step 1 of 4: amino-acid N-acetyltransferase (EC 2.3.1.1). Genes: EW145_g976 (A0A4V3XDT4)
  L-glutamate + acetyl-CoA = N-acetyl-L-glutamate + CoA + H(+) [RHEA:24292]

Not placed at a step:
Other members. Genes: EW145_g7322 (A0A4S4KKZ1), EW145_g1376 (A0A4S4LEN3)
